Organism: Streptosporangium minutum. Proteins placed by automatic annotation (unreviewed entries).

Sub-pathway: D-alanine from L-alanine
Step 1 of 1: alanine racemase (EC 5.1.1.1). Genes: CA984_18485 (A0A243RKU6)
  L-alanine = D-alanine [RHEA:20249]

Pathway: D-alanine biosynthesis (amino-acid biosynthesis) in Streptosporangium minutum.
